Organism: Anthoceros agrestis
Source: MapMan bin assignment (PLAZA 5.0)

Genes assigned to this bin (2):
- AagrBONN_evm.TU.Sc2ySwM_117.4057
- AagrBONN_evm.TU.Sc2ySwM_228.2617

MapMan bin: Cell cycle organisation > organelle division > plastid division > peptidoglycan system > GlcNAc:UDP-N-acetylmuramic acid pentapeptide-PP-undecaprenol formation > enzyme MraY
Identifier: 13.6.1.8.3.1
Parent bin: Cell cycle organisation > organelle division > plastid division > peptidoglycan system > GlcNAc:UDP-N-acetylmuramic acid pentapeptide-PP-undecaprenol formation
